Ubiquinone and other terpenoid-quinone biosynthesis - Phlebotomus papatasi
KEGG pathway ppap00130
Organism: Phlebotomus papatasi (Eukaryotes > Animals > Insects > Diptera)
The steps and any description are KEGG's general ones. This genome's genes are matched to them by orthology.
Only part of this genome's gene assignments is listed here.
Class: Metabolism > Metabolism of cofactors and vitamins

[Ubiquinone biosynthesis, eukaryotes, 4-hydroxybenzoate + polyprenyl-PP => ubiquinone (module M00128, complete in this genome)]
1) 4-Hydroxybenzoate + all-trans-Polyprenyl diphosphate => 4-Hydroxy-3-polyprenylbenzoate. all-trans-Polyprenyl diphosphate + 4-Hydroxybenzoate <=> 4-Hydroxy-3-polyprenylbenzoate + Diphosphate (R05000, EC 2.5.1.39). Catalysed by 4-hydroxybenzoate polyprenyltransferase: Coq2 (129798901).
2) 4-Hydroxy-3-polyprenylbenzoate => 3,4-Dihydroxy-5-polyprenylbenzoate. 4-Hydroxy-3-polyprenylbenzoate + 2 Reduced [2Fe-2S] ferredoxin + Oxygen + 2 H+ <=> 3,4-Dihydroxy-5-polyprenylbenzoate + 2 Oxidized [2Fe-2S] ferredoxin + H2O (R08770, EC 1.14.15.45). Catalysed by 4-hydroxy-3-polyprenylbenzoate 5-hydroxylase / 2-methoxy-6-polyprenylphenol 4-hydroxylase: Coq6 (129809262).
3) 3,4-Dihydroxy-5-polyprenylbenzoate => 3-Methoxy-4-hydroxy-5-polyprenylbenzoate. 3,4-Dihydroxy-5-polyprenylbenzoate + S-Adenosyl-L-methionine <=> 3-Methoxy-4-hydroxy-5-polyprenylbenzoate + S-Adenosyl-L-homocysteine (R08771, EC 2.1.1.114). Catalysed by polyprenyldihydroxybenzoate methyltransferase / 3-demethylubiquinol 3-O-methyltransferase: Coq3 (129803110).
4) 3-Methoxy-4-hydroxy-5-polyprenylbenzoate => 2-Polyprenyl-6-methoxyphenol. 3-Methoxy-4-hydroxy-5-polyprenylbenzoate <=> 2-Polyprenyl-6-methoxyphenol + CO2 (R08772, EC 4.1.1.130). Catalysed by 4-hydroxy-3-methoxy-5-polyprenylbenzoate decarboxylase: 129804383.
5) 2-Polyprenyl-6-methoxyphenol => 2-Methoxy-6-all-trans-polyprenyl-1,4-benzoquinol. 2-Polyprenyl-6-methoxyphenol + 2 Reduced [2Fe-2S] ferredoxin + Oxygen + 2 H+ <=> 2-Methoxy-6-all-trans-polyprenyl-1,4-benzoquinol + 2 Oxidized [2Fe-2S] ferredoxin + H2O (R13426, EC 1.14.15.46). Catalysed by 4-hydroxy-3-polyprenylbenzoate 5-hydroxylase / 2-methoxy-6-polyprenylphenol 4-hydroxylase: Coq6.
6) 2-Methoxy-6-all-trans-polyprenyl-1,4-benzoquinol => 5-Methoxy-2-methyl-3-(all-trans-polyprenyl)benzene-1,4-diol. Reaction R09737.
7) 5-Methoxy-2-methyl-3-(all-trans-polyprenyl)benzene-1,4-diol <=> 2-Polyprenyl-3-methyl-6-methoxy-1,4-benzoquinone. Reaction R13456.
8) 2-Polyprenyl-3-methyl-6-methoxy-1,4-benzoquinone => 2-Polyprenyl-3-methyl-5-hydroxy-6-methoxy-1,4-benzoquinone. 2-Polyprenyl-3-methyl-6-methoxy-1,4-benzoquinone + NADH + Oxygen <=> 2-Polyprenyl-3-methyl-5-hydroxy-6-methoxy-1,4-benzoquinone + NAD+ + H2O (R13408, EC 1.14.13.253). Catalysed by 3-demethoxyubiquinone 3-hydroxylase (NADH): Coq7 (129807893).
9) 2-Polyprenyl-3-methyl-5-hydroxy-6-methoxy-1,4-benzoquinone <=> Ubiquinone. 2-Polyprenyl-3-methyl-5-hydroxy-6-methoxy-1,4-benzoquinone + S-Adenosyl-L-methionine <=> Ubiquinone + S-Adenosyl-L-homocysteine (R08781, EC 2.1.1.64). Catalysed by polyprenyldihydroxybenzoate methyltransferase / 3-demethylubiquinol 3-O-methyltransferase: Coq3.

[Further reactions]
* Phylloquinol => Vitamin K1 epoxide. Gla protein + Vitamin K1 epoxide + H2O <=> Gla protein precursor + Phylloquinol + CO2 + Oxygen (R05144, EC 4.1.1.90). Catalysed by vitamin K-dependent gamma-carboxylase: 129800614.
* Vitamin K1 epoxide => Phylloquinone. Phylloquinone + Oxidized dithiothreitol + H2O <=> Vitamin K1 epoxide + Dithiothreitol (R03511, EC 1.17.4.4). Catalysed by vitamin-K-epoxide reductase (warfarin-sensitive): Vkor (129806448).
* Menaquinol => 2,3-Epoxymenaquinone. 2,3-Epoxymenaquinone + Gla protein + H2O <=> Menaquinol + Gla protein precursor + CO2 + Oxygen (R09991, EC 4.1.1.90). Catalysed by vitamin K-dependent gamma-carboxylase: 129800614.
* 2,3-Epoxymenaquinone => Menaquinone. 2,3-Epoxymenaquinone + Dithiothreitol <=> Menaquinone + Oxidized dithiothreitol + H2O (R09992, EC 1.17.4.4). Catalysed by vitamin-K-epoxide reductase (warfarin-sensitive): Vkor.
* L-Tyrosine => 3-(4-Hydroxyphenyl)pyruvate. L-Tyrosine + 2-Oxoglutarate <=> 3-(4-Hydroxyphenyl)pyruvate + L-Glutamate (R00734, EC 2.6.1.5). Catalysed by tyrosine aminotransferase: Tat (129805358).
* 4-Coumarate => p-Coumaroyl-CoA. ATP + 4-Coumarate + CoA <=> AMP + Diphosphate + p-Coumaroyl-CoA (R01616, EC 6.2.1.12). Catalysed by 4-coumarate--CoA ligase: 129800044, 129803490, 129805766, 129806425, pdgy (129809591).
* 2-Hexaprenyl-3-methyl-5-hydroxy-6-methoxy-1,4-benzoquinone => Ubiquinone. 2-Hexaprenyl-3-methyl-5-hydroxy-6-methoxy-1,4-benzoquinone + S-Adenosyl-L-methionine <=> Ubiquinone-6 + S-Adenosyl-L-homocysteine (R02175, EC 2.1.1.64). Catalysed by polyprenyldihydroxybenzoate methyltransferase / 3-demethylubiquinol 3-O-methyltransferase: Coq3.
* S-Adenosyl-L-methionine + 3-Demethylubiquinone-9 <=> S-Adenosyl-L-homocysteine + Ubiquinone-9 (R07235, EC 2.1.1.64). Catalysed by polyprenyldihydroxybenzoate methyltransferase / 3-demethylubiquinol 3-O-methyltransferase: Coq3.
* 2-Polyprenyl-6-methoxyphenol + Oxygen <=> 2-Polyprenyl-6-methoxy-1,4-benzoquinone + H2O (R08773, EC 1.14.13.-). Catalysed by 4-hydroxy-3-polyprenylbenzoate 5-hydroxylase / 2-methoxy-6-polyprenylphenol 4-hydroxylase: Coq6.

[Modules complete in this genome]
* Ubiquinone biosynthesis, eukaryotes, 4-hydroxybenzoate + polyprenyl-PP => ubiquinone (M00128)
